L-threonine biosynthesis in Scleroderma citrinum Foug A

Class: Amino-acid biosynthesis. Proteins placed by automatic annotation (unreviewed entries).

Sub-pathway: L-threonine from L-aspartate
Step 2 of 5: aspartate-semialdehyde dehydrogenase (EC 1.2.1.11). Genes: SCLCIDRAFT_1219003 (A0A0C3DPK9)
  L-aspartate 4-semialdehyde + phosphate + NADP(+) = 4-phospho-L-aspartate + NADPH + H(+) [RHEA:24284]
Step 3 of 5: homoserine dehydrogenase (EC 1.1.1.3). Genes: SCLCIDRAFT_100423 (A0A0C3EQJ6)
  L-homoserine + NADP(+) = L-aspartate 4-semialdehyde + NADPH + H(+) [RHEA:15761]
Step 4 of 5: homoserine kinase (EC 2.7.1.39). Genes: SCLCIDRAFT_120085 (A0A0C3ABC3)
  L-homoserine + ATP = O-phospho-L-homoserine + ADP + H(+) [RHEA:13985]

Not placed at a step:
Other members. Genes: SCLCIDRAFT_1222300 (A0A0C2YWU4)
